# Cell cycle organisation > mitosis and meiosis > sister chromatid separation > spindle assembly checkpoint machinery > checkpoint protein (MAD1)

Organism: Triticum dicoccoides
Source: MapMan bin assignment (PLAZA 5.0)

Genes assigned to this bin (2):
- TRIDC3AG055430
- TRIDC3BG061950

Identifier: 13.3.4.5.3
Parent bin: Cell cycle organisation > mitosis and meiosis > sister chromatid separation > spindle assembly checkpoint machinery
